Pyruvate fermentation in Carnobacterium alterfunditum

Class: Fermentation. Proteins placed by automatic annotation (unreviewed entries).

Sub-pathway: formate from pyruvate
Step 1 of 1: formate C-acetyltransferase (EC 2.3.1.54). Genes: SAMN05878443_1615 (A0A1N6H437)
  formate + acetyl-CoA = pyruvate + CoA [RHEA:11844]
